Pathway: Two-component system - Altererythrobacter rubellus
KEGG pathway arue02020
Organism: Altererythrobacter rubellus (Prokaryotes > Bacteria > Alphaproteobacteria > Altererythrobacter)
Projected from a reference pathway through KEGG orthologs, so not all of it need apply to this organism.
Only part of this genome's gene assignments is listed here.
Class: Environmental Information Processing > Signal transduction

Genes
petA (QQX03_02745): ubiquinol-cytochrome c reductase iron-sulfur subunit [K00411; EC 7.1.1.8]
QQX03_01000: acetyl-CoA C-acetyltransferase [K00626; EC 2.3.1.9]
QQX03_01050: acetyl-CoA C-acyltransferase [K00626; EC 2.3.1.9]
QQX03_04675: acetyl-CoA C-acetyltransferase [K00626; EC 2.3.1.9]
QQX03_04680: acetyl-CoA acetyltransferase [K00626; EC 2.3.1.9]
QQX03_07240: acetyl-CoA C-acyltransferase [K00626; EC 2.3.1.9]
QQX03_10295: acetyl-CoA C-acetyltransferase [K00626; EC 2.3.1.9]
QQX03_00865: [protein-PII] uridylyltransferase [K00990; EC 2.7.7.59]
QQX03_00965: alkaline phosphatase [K01077; EC 3.1.3.1]
glnA (QQX03_10135): type I glutamate--ammonia ligase [K01915; EC 6.3.1.2]
cpaB (QQX03_10250): pilus assembly protein CpaB [K02279]
dnaA (QQX03_00005): chromosomal replication initiator protein [K02313]
QQX03_08805: Flp family type IVb pilin [K02651]
rpoN (QQX03_03175): RNA polymerase sigma-54 factor [K03092]
QQX03_04355: cytochrome c family protein [K08738]
QQX03_11305: c-type cytochrome [K08738]
pufA (QQX03_04230): light-harvesting complex 1 alpha chain [K08926]
pufB (QQX03_04225): light-harvesting complex 1 beta chain [K08927]
pufL (QQX03_04235): photosynthetic reaction center L subunit [K08928]
pufM (QQX03_04240): photosynthetic reaction center M subunit [K08929]
QQX03_09320: response regulator [K13587; EC 2.7.13.3]
QQX03_07135: crotonase/enoyl-CoA hydratase family protein [K13816]
puhA (QQX03_04320): photosynthetic reaction center H subunit [K13991]
